Shoot gravitropism: development, growth, and architecture of shoot in response to gravity

Organism: Ficus carica
Source: Plant Reactome R-FCR-9924422; GO: gravitropism (GO:0009630)

Inferred computationally, by protein orthology, from the curated rice pathway; names of forms and residue numbers follow that pathway's proteins.

Parent pathway: Gravitropism under normal or artificial gravity environments
Child pathways:
- Gravity sensing and statolith sedimentation
- Strigolactone signaling
- Strigolactone-mediated axillary bud dormancy and suppression of tillering
- Shoot (tiller) formation and regulation of tiller angle

Members (sub-pathways included) (33): FCD_00000625, FCD_00000643, FCD_00002029, FCD_00003160, FCD_00003744, FCD_00004028, FCD_00004097, FCD_00004327, FCD_00008436, FCD_00008835, FCD_00009241, FCD_00009821, FCD_00009894, FCD_00010061, FCD_00010213, FCD_00010215, FCD_00011068, FCD_00011069, FCD_00011987, FCD_00012014, FCD_00015075, FCD_00016179, FCD_00018325, FCD_00018336, FCD_00019494, FCD_00021110, FCD_00021492, FCD_00022770, FCD_00025606, FCD_00027089, FCD_00030137, FCD_00032057, FCD_00036919